Glycosylphosphatidylinositol-anchor biosynthesis in Collichthys lucidus

Class: Glycolipid biosynthesis. Proteins placed by automatic annotation (unreviewed entries).

Member: phosphatidylinositol N-acetylglucosaminyltransferase (EC 2.4.1.198). Genes: D9C73_001644 (A0A4U5TZC5), D9C73_001688 (A0A4U5TZL0)
  a 1,2-diacyl-sn-glycero-3-phospho-(1D-myo-inositol) + UDP-N-acetyl-alpha-D-glucosamine = a 6-(N-acetyl-alpha-D-glucosaminyl)-1-(1,2-diacyl-sn-glycero-3-phospho)-1D-myo-inositol + UDP + H(+) [RHEA:14789]
Other members. Genes: D9C73_005133 (A0A4U5UAE8), D9C73_006783 (A0A4U5UDQ0), D9C73_006768 (A0A4U5UF33), D9C73_008999 (A0A4U5UJE5), D9C73_009140 (A0A4U5UJT7), D9C73_009823 (A0A4U5UM77), D9C73_008978 (A0A4U5UMY7), D9C73_009841 (A0A4U5UNE2), D9C73_014202 (A0A4U5UXD6), D9C73_014182 (A0A4U5UXF3), D9C73_015973 (A0A4U5V285), D9C73_017042 (A0A4U5V530), D9C73_017703 (A0A4U5V844), D9C73_018992 (A0A4U5V9X4), D9C73_018997 (A0A4U5VBL9), D9C73_022008 (A0A4U5VHU1), D9C73_022012 (A0A4U5VI60), D9C73_022143 (A0A4U5VIR6), D9C73_024027 (A0A4U5VN51), D9C73_023919 (A0A4U5VNX9), D9C73_024808 (A0A4U5VTN7), D9C73_022146 (A0A4V6ATC6)
